Organism: Jannaschia aquimarina. Proteins placed by automatic annotation (unreviewed entries).

Member: trehalose-phosphatase (EC 3.1.3.12). Genes: otsB (jaqu_07100, A0A0D1EKH1)
  alpha,alpha-trehalose 6-phosphate + H2O = alpha,alpha-trehalose + phosphate [RHEA:23420]
Other members. Genes: treZ (jaqu_07880, A0A0D1DC66)

Pathway: trehalose biosynthesis (glycan biosynthesis) in Jannaschia aquimarina.
